A KEGG organism pathway
Organism: Pyramidobacter piscolens (Prokaryotes > Bacteria > Synergistota > Pyramidobacter)
Derived from the reference map by orthology, which does not show that the pathway is active here.

## Genes
  secY (CE91St28_06120): protein translocase subunit SecY [K03076]
  secE (CE91St28_20090): protein translocase subunit SecE [K03073]
  CE91St28_17710: hypothetical protein [K03075]
  secD (CE91St28_05550): protein translocase subunit SecD [K03072]
  secF (CE91St28_05560): protein-export membrane protein SecF [K03074]
  CE91St28_05540: hypothetical protein [K03210]
  yajC (CE91St28_15240): preprotein translocase subunit YajC [K03210]
  CE91St28_10290: protein translocase component YidC [K03217]
  secA (CE91St28_19690): protein translocase subunit SecA [K03070; EC 7.4.2.8]
  ffh (CE91St28_11280): signal recognition particle protein [K03106; EC 3.6.5.4]
  ftsY (CE91St28_15410): signal recognition particle receptor FtsY [K03110]
  CE91St28_10450: arsenic-transporting ATPase [K01551; EC 7.3.2.7, 7.3.-.-]
  CE91St28_03930: hypothetical protein [K03116]
  CE91St28_16830: signal peptidase I [K03100; EC 3.4.21.89]

Name of this pathway: Protein export - Pyramidobacter piscolens
KEGG pathway ppio03060
Class: Genetic Information Processing > Folding, sorting and degradation
